Complex: Predicted complex DMRTB1-LYPLA1-TRIM11-ZSCAN26
Organism: Homo sapiens
Complex Portal accession: CPX-13953

Components:
1. LYPLA1 (Acyl-protein thioesterase 1, UniProt O75608)
2. ZSCAN26 (Zinc finger and SCAN domain-containing protein 26, UniProt Q16670)
3. TRIM11 (E3 ubiquitin-protein ligase TRIM11, UniProt Q96F44)
4. DMRTB1 (Doublesex- and mab-3-related transcription factor B1, UniProt Q96MA1)

hu.MAP: huMAP3_05324.1
Evidence: machine learning method evidence used in automatic assertion (ECO:0008004)